Organism: Hordeum vulgare
Source: MapMan bin assignment (PLAZA 5.0)

Genes assigned to this bin (2):
- Horvu_MOREX_5H01G128300
- Horvu_MOREX_7H01G035700

MapMan bin: RNA biosynthesis > RNA polymerase II-dependent transcription > transcription co-activation > TFIId complex > component TAF8
Identifier: 15.3.4.2.6
Parent bin: RNA biosynthesis > RNA polymerase II-dependent transcription > transcription co-activation > TFIId complex
